UDP-N-acetyl-alpha-D-glucosamine biosynthesis in Mesorhizobium erdmanii

Class: Nucleotide-sugar biosynthesis. Proteins placed by automatic annotation (unreviewed entries).

Sub-pathway: UDP-N-acetyl-alpha-D-glucosamine from N-acetyl-alpha-D-glucosamine 1-phosphate
Step 1 of 1: UDP-N-acetylglucosamine diphosphorylase (EC 2.7.7.23); glucosamine-1-phosphate N-acetyltransferase (EC 2.3.1.157). Genes: glmU (EB233_18610, A0A6M7UMK6)
  N-acetyl-alpha-D-glucosamine 1-phosphate + UTP + H(+) = UDP-N-acetyl-alpha-D-glucosamine + diphosphate [RHEA:13509]
  alpha-D-glucosamine 1-phosphate + acetyl-CoA = N-acetyl-alpha-D-glucosamine 1-phosphate + CoA + H(+) [RHEA:13725]
